Fatty acid biosynthesis - Rhizobium tumorigenes
KEGG pathway rtu00061
Organism: Rhizobium tumorigenes (Prokaryotes > Bacteria > Alphaproteobacteria > Rhizobium)
Genes are placed on KEGG's reference pathway by orthology. The organism may not use every step.
Class: Metabolism > Lipid metabolism

## Fatty acid biosynthesis, elongation (module M00083, complete in this genome)
1) Acetyl-[acyl-carrier protein] + Malonyl-[acyl-carrier protein] => Acetoacetyl-[acp]. Acetyl-[acyl-carrier protein] + Malonyl-[acyl-carrier protein] <=> Acetoacetyl-[acp] + CO2 + Acyl-carrier protein (R04355, EC 2.3.1.179, 2.3.1.41). Catalysed by 3-oxoacyl-[acyl-carrier-protein] synthase I: fabB (PR017_13330); 3-oxoacyl-[acyl-carrier-protein] synthase II: fabF (PR017_04290), PR017_08510, PR017_08515.
2) Acetoacetyl-[acp] <=> (3R)-3-Hydroxybutanoyl-[acyl-carrier protein]. (3R)-3-Hydroxybutanoyl-[acyl-carrier protein] + NADP+ <=> Acetoacetyl-[acp] + NADPH + H+ (R04533, EC 1.1.1.100). Catalysed by 3-oxoacyl-[acyl-carrier protein] reductase: PR017_03760, fabG (PR017_04280), PR017_13575, PR017_14220, PR017_16495, PR017_18315, PR017_18705, PR017_21330, PR017_24145, PR017_24410, PR017_28085.
3) (3R)-3-Hydroxybutanoyl-[acyl-carrier protein] <=> But-2-enoyl-[acyl-carrier protein]. (3R)-3-Hydroxybutanoyl-[acyl-carrier protein] <=> But-2-enoyl-[acyl-carrier protein] + H2O (R04428, EC 4.2.1.59). Catalysed by 3-hydroxyacyl-[acyl-carrier protein] dehydratase / trans-2-decenoyl-[acyl-carrier protein] isomerase: fabA (PR017_13335); 3-hydroxyacyl-[acyl-carrier-protein] dehydratase: fabZ (PR017_06205), PR017_08520.
4) But-2-enoyl-[acyl-carrier protein] <=> Butyryl-[acp]. Butyryl-[acp] + NAD+ <=> But-2-enoyl-[acyl-carrier protein] + NADH + H+ (R04429, EC 1.3.1.9). Catalysed by enoyl-[acyl-carrier protein] reductase I: fabI (PR017_02340), fabI (PR017_13325). Alternatively: Butyryl-[acp] + NADP+ <=> But-2-enoyl-[acyl-carrier protein] + NADPH + H+ (R04430, EC 1.3.1.10). Catalysed by enoyl-[acyl-carrier protein] reductase I: fabI.
5) Butyryl-[acp] + Malonyl-[acyl-carrier protein] => 3-Oxohexanoyl-[acp]. Butyryl-[acp] + Malonyl-[acyl-carrier protein] <=> 3-Oxohexanoyl-[acp] + CO2 + Acyl-carrier protein (R04952, EC 2.3.1.179, 2.3.1.41). Catalysed by 3-oxoacyl-[acyl-carrier-protein] synthase I: fabB; 3-oxoacyl-[acyl-carrier-protein] synthase II: fabF, PR017_08510, PR017_08515.
6) 3-Oxohexanoyl-[acp] <=> (3R)-3-Hydroxyhexanoyl-[acyl-carrier protein]. (3R)-3-Hydroxyhexanoyl-[acyl-carrier protein] + NADP+ <=> 3-Oxohexanoyl-[acp] + NADPH + H+ (R04953, EC 1.1.1.100). Catalysed by 3-oxoacyl-[acyl-carrier protein] reductase: PR017_03760, fabG, PR017_13575, PR017_14220, PR017_16495, PR017_18315, PR017_18705, PR017_21330, PR017_24145, PR017_24410, PR017_28085.
7) (3R)-3-Hydroxyhexanoyl-[acyl-carrier protein] <=> trans-Hex-2-enoyl-[acp]. (3R)-3-Hydroxyhexanoyl-[acyl-carrier protein] <=> trans-Hex-2-enoyl-[acp] + H2O (R04954, EC 4.2.1.59). Catalysed by 3-hydroxyacyl-[acyl-carrier protein] dehydratase / trans-2-decenoyl-[acyl-carrier protein] isomerase: fabA; 3-hydroxyacyl-[acyl-carrier-protein] dehydratase: fabZ, PR017_08520.
8) trans-Hex-2-enoyl-[acp] <=> Hexanoyl-[acp]. Hexanoyl-[acp] + NAD+ <=> trans-Hex-2-enoyl-[acp] + NADH + H+ (R04955, EC 1.3.1.9). Catalysed by enoyl-[acyl-carrier protein] reductase I: fabI. Alternatively: Hexanoyl-[acp] + NADP+ <=> trans-Hex-2-enoyl-[acp] + NADPH + H+ (R04956, EC 1.3.1.10). Catalysed by enoyl-[acyl-carrier protein] reductase I: fabI.
9) Hexanoyl-[acp] + Malonyl-[acyl-carrier protein] => 3-Oxooctanoyl-[acp]. Hexanoyl-[acp] + Malonyl-[acyl-carrier protein] <=> 3-Oxooctanoyl-[acp] + CO2 + Acyl-carrier protein (R04957, EC 2.3.1.179, 2.3.1.41). Catalysed by 3-oxoacyl-[acyl-carrier-protein] synthase I: fabB; 3-oxoacyl-[acyl-carrier-protein] synthase II: fabF, PR017_08510, PR017_08515.
10) 3-Oxooctanoyl-[acp] <=> (3R)-3-Hydroxyoctanoyl-[acyl-carrier protein]. (3R)-3-Hydroxyoctanoyl-[acyl-carrier protein] + NADP+ <=> 3-Oxooctanoyl-[acp] + NADPH + H+ (R04536, EC 1.1.1.100). Catalysed by 3-oxoacyl-[acyl-carrier protein] reductase: PR017_03760, fabG, PR017_13575, PR017_14220, PR017_16495, PR017_18315, PR017_18705, PR017_21330, PR017_24145, PR017_24410, PR017_28085.
11) (3R)-3-Hydroxyoctanoyl-[acyl-carrier protein] <=> trans-Oct-2-enoyl-[acp]. (3R)-3-Hydroxyoctanoyl-[acyl-carrier protein] <=> trans-Oct-2-enoyl-[acp] + H2O (R04537, EC 4.2.1.59). Catalysed by 3-hydroxyacyl-[acyl-carrier protein] dehydratase / trans-2-decenoyl-[acyl-carrier protein] isomerase: fabA; 3-hydroxyacyl-[acyl-carrier-protein] dehydratase: fabZ, PR017_08520.
12) trans-Oct-2-enoyl-[acp] <=> Octanoyl-[acp]. Octanoyl-[acp] + NAD+ <=> trans-Oct-2-enoyl-[acp] + NADH + H+ (R04958, EC 1.3.1.9). Catalysed by enoyl-[acyl-carrier protein] reductase I: fabI. Alternatively: Octanoyl-[acp] + NADP+ <=> trans-Oct-2-enoyl-[acp] + NADPH + H+ (R04959, EC 1.3.1.10). Catalysed by enoyl-[acyl-carrier protein] reductase I: fabI.
13) Octanoyl-[acp] + Malonyl-[acyl-carrier protein] => 3-Oxodecanoyl-[acp]. Octanoyl-[acp] + Malonyl-[acyl-carrier protein] <=> 3-Oxodecanoyl-[acp] + CO2 + Acyl-carrier protein (R04960, EC 2.3.1.179, 2.3.1.41). Catalysed by 3-oxoacyl-[acyl-carrier-protein] synthase I: fabB; 3-oxoacyl-[acyl-carrier-protein] synthase II: fabF, PR017_08510, PR017_08515.
14) 3-Oxodecanoyl-[acp] <=> (3R)-3-Hydroxydecanoyl-[acyl-carrier protein]. (3R)-3-Hydroxydecanoyl-[acyl-carrier protein] + NADP+ <=> 3-Oxodecanoyl-[acp] + NADPH (R04534, EC 1.1.1.100). Catalysed by 3-oxoacyl-[acyl-carrier protein] reductase: PR017_03760, fabG, PR017_13575, PR017_14220, PR017_16495, PR017_18315, PR017_18705, PR017_21330, PR017_24145, PR017_24410, PR017_28085.
15) (3R)-3-Hydroxydecanoyl-[acyl-carrier protein] <=> trans-Dec-2-enoyl-[acp]. (3R)-3-Hydroxydecanoyl-[acyl-carrier protein] <=> trans-Dec-2-enoyl-[acp] + H2O (R04535, EC 4.2.1.59). Catalysed by 3-hydroxyacyl-[acyl-carrier protein] dehydratase / trans-2-decenoyl-[acyl-carrier protein] isomerase: fabA; 3-hydroxyacyl-[acyl-carrier-protein] dehydratase: fabZ, PR017_08520.
16) trans-Dec-2-enoyl-[acp] <=> Decanoyl-[acp]. Decanoyl-[acp] + NAD+ <=> trans-Dec-2-enoyl-[acp] + NADH + H+ (R04961, EC 1.3.1.9). Catalysed by enoyl-[acyl-carrier protein] reductase I: fabI. Alternatively: Decanoyl-[acp] + NADP+ <=> trans-Dec-2-enoyl-[acp] + NADPH + H+ (R04962, EC 1.3.1.10). Catalysed by enoyl-[acyl-carrier protein] reductase I: fabI.
17) Decanoyl-[acp] + Malonyl-[acyl-carrier protein] => 3-Oxododecanoyl-[acp]. Decanoyl-[acp] + Malonyl-[acyl-carrier protein] <=> 3-Oxododecanoyl-[acp] + CO2 + Acyl-carrier protein (R04963, EC 2.3.1.179, 2.3.1.41). Catalysed by 3-oxoacyl-[acyl-carrier-protein] synthase I: fabB; 3-oxoacyl-[acyl-carrier-protein] synthase II: fabF, PR017_08510, PR017_08515.
18) 3-Oxododecanoyl-[acp] <=> (3R)-3-Hydroxydodecanoyl-[acyl-carrier protein]. (3R)-3-Hydroxydodecanoyl-[acyl-carrier protein] + NADP+ <=> 3-Oxododecanoyl-[acp] + NADPH + H+ (R04964, EC 1.1.1.100). Catalysed by 3-oxoacyl-[acyl-carrier protein] reductase: PR017_03760, fabG, PR017_13575, PR017_14220, PR017_16495, PR017_18315, PR017_18705, PR017_21330, PR017_24145, PR017_24410, PR017_28085.
19) (3R)-3-Hydroxydodecanoyl-[acyl-carrier protein] <=> trans-Dodec-2-enoyl-[acp]. (3R)-3-Hydroxydodecanoyl-[acyl-carrier protein] <=> trans-Dodec-2-enoyl-[acp] + H2O (R04965, EC 4.2.1.59). Catalysed by 3-hydroxyacyl-[acyl-carrier protein] dehydratase / trans-2-decenoyl-[acyl-carrier protein] isomerase: fabA; 3-hydroxyacyl-[acyl-carrier-protein] dehydratase: fabZ, PR017_08520.
20) trans-Dodec-2-enoyl-[acp] <=> Dodecanoyl-[acyl-carrier protein]. Dodecanoyl-[acyl-carrier protein] + NAD+ <=> trans-Dodec-2-enoyl-[acp] + NADH + H+ (R04724, EC 1.3.1.9). Catalysed by enoyl-[acyl-carrier protein] reductase I: fabI. Alternatively: Dodecanoyl-[acyl-carrier protein] + NADP+ <=> trans-Dodec-2-enoyl-[acp] + NADPH + H+ (R04725, EC 1.3.1.10). Catalysed by enoyl-[acyl-carrier protein] reductase I: fabI.
21) Dodecanoyl-[acyl-carrier protein] + Malonyl-[acyl-carrier protein] => 3-Oxotetradecanoyl-[acp]. Dodecanoyl-[acyl-carrier protein] + Malonyl-[acyl-carrier protein] <=> 3-Oxotetradecanoyl-[acp] + CO2 + Acyl-carrier protein (R04726, EC 2.3.1.179, 2.3.1.41). Catalysed by 3-oxoacyl-[acyl-carrier-protein] synthase I: fabB; 3-oxoacyl-[acyl-carrier-protein] synthase II: fabF, PR017_08510, PR017_08515.
22) 3-Oxotetradecanoyl-[acp] <=> (3R)-3-Hydroxytetradecanoyl-[acyl-carrier protein]. (3R)-3-Hydroxytetradecanoyl-[acyl-carrier protein] + NADP+ <=> 3-Oxotetradecanoyl-[acp] + NADPH + H+ (R04566, EC 1.1.1.100). Catalysed by 3-oxoacyl-[acyl-carrier protein] reductase: PR017_03760, fabG, PR017_13575, PR017_14220, PR017_16495, PR017_18315, PR017_18705, PR017_21330, PR017_24145, PR017_24410, PR017_28085.
23) (3R)-3-Hydroxytetradecanoyl-[acyl-carrier protein] <=> trans-Tetradec-2-enoyl-[acp]. (3R)-3-Hydroxytetradecanoyl-[acyl-carrier protein] <=> trans-Tetradec-2-enoyl-[acp] + H2O (R04568, EC 4.2.1.59). Catalysed by 3-hydroxyacyl-[acyl-carrier protein] dehydratase / trans-2-decenoyl-[acyl-carrier protein] isomerase: fabA; 3-hydroxyacyl-[acyl-carrier-protein] dehydratase: fabZ, PR017_08520.
24) trans-Tetradec-2-enoyl-[acp] <=> Tetradecanoyl-[acp]. Tetradecanoyl-[acp] + NAD+ <=> trans-Tetradec-2-enoyl-[acp] + NADH + H+ (R04966, EC 1.3.1.9). Catalysed by enoyl-[acyl-carrier protein] reductase I: fabI. Alternatively: Tetradecanoyl-[acp] + NADP+ <=> trans-Tetradec-2-enoyl-[acp] + NADPH + H+ (R04967, EC 1.3.1.10). Catalysed by enoyl-[acyl-carrier protein] reductase I: fabI.
25) Tetradecanoyl-[acp] + Malonyl-[acyl-carrier protein] => 3-Oxohexadecanoyl-[acp]. Tetradecanoyl-[acp] + Malonyl-[acyl-carrier protein] <=> 3-Oxohexadecanoyl-[acp] + CO2 + Acyl-carrier protein (R04968, EC 2.3.1.179, 2.3.1.41). Catalysed by 3-oxoacyl-[acyl-carrier-protein] synthase I: fabB; 3-oxoacyl-[acyl-carrier-protein] synthase II: fabF, PR017_08510, PR017_08515.
26) 3-Oxohexadecanoyl-[acp] <=> (3R)-3-Hydroxypalmitoyl-[acyl-carrier protein]. (3R)-3-Hydroxypalmitoyl-[acyl-carrier protein] + NADP+ <=> 3-Oxohexadecanoyl-[acp] + NADPH + H+ (R04543, EC 1.1.1.100). Catalysed by 3-oxoacyl-[acyl-carrier protein] reductase: PR017_03760, fabG, PR017_13575, PR017_14220, PR017_16495, PR017_18315, PR017_18705, PR017_21330, PR017_24145, PR017_24410, PR017_28085.
27) (3R)-3-Hydroxypalmitoyl-[acyl-carrier protein] <=> trans-Hexadec-2-enoyl-[acp]. (3R)-3-Hydroxypalmitoyl-[acyl-carrier protein] <=> trans-Hexadec-2-enoyl-[acp] + H2O (R04544, EC 4.2.1.59). Catalysed by 3-hydroxyacyl-[acyl-carrier protein] dehydratase / trans-2-decenoyl-[acyl-carrier protein] isomerase: fabA; 3-hydroxyacyl-[acyl-carrier-protein] dehydratase: fabZ, PR017_08520.
28) trans-Hexadec-2-enoyl-[acp] <=> Hexadecanoyl-[acp]. Hexadecanoyl-[acp] + NAD+ <=> trans-Hexadec-2-enoyl-[acp] + NADH + H+ (R04969, EC 1.3.1.9). Catalysed by enoyl-[acyl-carrier protein] reductase I: fabI. Alternatively: Hexadecanoyl-[acp] + NADP+ <=> trans-Hexadec-2-enoyl-[acp] + NADPH + H+ (R04970, EC 1.3.1.10). Catalysed by enoyl-[acyl-carrier protein] reductase I: fabI.

## Fatty acid biosynthesis, initiation (module M00082, complete in this genome)
1) Acetyl-CoA <=> Malonyl-CoA. ATP + Acetyl-CoA + HCO3- <=> ADP + Orthophosphate + Malonyl-CoA (R00742, EC 6.4.1.2). Catalysed by acetyl-CoA carboxylase, biotin carboxylase subunit: accC (PR017_05310), PR017_06960; acetyl-CoA carboxylase carboxyl transferase subunit alpha: PR017_14045; acetyl-CoA carboxylase carboxyl transferase subunit beta: accD (PR017_15700); acetyl-CoA carboxylase biotin carboxyl carrier protein: accB (PR017_05315), PR017_06955.
2) Malonyl-CoA => Malonyl-[acyl-carrier protein]. Malonyl-CoA + Acyl-carrier protein <=> CoA + Malonyl-[acyl-carrier protein] (R01626, EC 2.3.1.39). Catalysed by [acyl-carrier-protein] S-malonyltransferase: fabD (PR017_04275).
3) From the substrate of step 1: Acetyl-CoA => Acetyl-[acyl-carrier protein]. Reaction R01624. No gene is listed for this step.
4) Acetyl-[acyl-carrier protein] + Malonyl-[acyl-carrier protein] => Acetoacetyl-[acp]. Reaction R04355 (fabB, fabF, PR017_08510, PR017_08515), as in step 1 of module M00083.
- Alternative to steps 3-4: Acetyl-CoA + Malonyl-[acyl-carrier protein] => Acetoacetyl-[acp]. Acetyl-CoA + Malonyl-[acyl-carrier protein] <=> Acetoacetyl-[acp] + CoA + CO2 (R10707, EC 2.3.1.180). Catalysed by 3-oxoacyl-[acyl-carrier-protein] synthase III: PR017_04680.

## Further reactions
- Hexadecanoic acid => Palmitoyl-CoA. ATP + Hexadecanoic acid + CoA <=> AMP + Palmitoyl-CoA + Diphosphate (R01280, EC 6.2.1.3). Catalysed by long-chain-fatty-acid---CoA ligase: PR017_00525.
- Acyl-[acyl-carrier protein] + Malonyl-[acyl-carrier protein] => 3-Oxoacyl-[acyl-carrier protein]. Acyl-[acyl-carrier protein] + Malonyl-[acyl-carrier protein] <=> 3-Oxoacyl-[acyl-carrier protein] + CO2 + Acyl-carrier protein (R02768, EC 2.3.1.179, 2.3.1.41). Catalysed by 3-oxoacyl-[acyl-carrier-protein] synthase I: fabB; 3-oxoacyl-[acyl-carrier-protein] synthase II: fabF, PR017_08510, PR017_08515.
- 3-Oxoacyl-[acyl-carrier protein] <=> (3R)-3-Hydroxyacyl-[acyl-carrier protein]. (3R)-3-Hydroxyacyl-[acyl-carrier protein] + NADP+ <=> 3-Oxoacyl-[acyl-carrier protein] + NADPH + H+ (R02767, EC 1.1.1.100). Catalysed by 3-oxoacyl-[acyl-carrier protein] reductase: PR017_03760, fabG, PR017_13575, PR017_14220, PR017_16495, PR017_18315, PR017_18705, PR017_21330, PR017_24145, PR017_24410, PR017_28085.
- (3R)-3-Hydroxyacyl-[acyl-carrier protein] <=> trans-2,3-Dehydroacyl-[acyl-carrier protein]. (3R)-3-Hydroxyacyl-[acyl-carrier protein] <=> trans-2,3-Dehydroacyl-[acyl-carrier protein] + H2O (R10208, EC 4.2.1.59). Catalysed by 3-hydroxyacyl-[acyl-carrier protein] dehydratase / trans-2-decenoyl-[acyl-carrier protein] isomerase: fabA; 3-hydroxyacyl-[acyl-carrier-protein] dehydratase: fabZ, PR017_08520.
- trans-2,3-Dehydroacyl-[acyl-carrier protein] <=> Acyl-[acyl-carrier protein]. Acyl-[acyl-carrier protein] + NAD+ <=> trans-2,3-Dehydroacyl-[acyl-carrier protein] + NADH + H+ (R01403, EC 1.3.1.9). Catalysed by enoyl-[acyl-carrier protein] reductase I: fabI.
- trans-2,3-Dehydroacyl-[acyl-carrier protein] <=> Acyl-[acyl-carrier protein]. Acyl-[acyl-carrier protein] + NADP+ <=> trans-2,3-Dehydroacyl-[acyl-carrier protein] + NADPH + H+ (R01404, EC 1.3.1.10). Catalysed by enoyl-[acyl-carrier protein] reductase I: fabI.
- Hexadecanoyl-[acp] + Malonyl-[acyl-carrier protein] => 3-Oxostearoyl-[acp]. Hexadecanoyl-[acp] + Malonyl-[acyl-carrier protein] <=> 3-Oxostearoyl-[acp] + Acyl-carrier protein + CO2 (R07762, EC 2.3.1.179, 2.3.1.41). Catalysed by 3-oxoacyl-[acyl-carrier-protein] synthase I: fabB; 3-oxoacyl-[acyl-carrier-protein] synthase II: fabF, PR017_08510, PR017_08515.
- 3-Oxostearoyl-[acp] <=> (3R)-3-Hydroxyoctadecanoyl-[acyl-carrier protein]. 3-Oxostearoyl-[acp] + NADPH + H+ <=> (3R)-3-Hydroxyoctadecanoyl-[acyl-carrier protein] + NADP+ (R07763, EC 1.1.1.100). Catalysed by 3-oxoacyl-[acyl-carrier protein] reductase: PR017_03760, fabG, PR017_13575, PR017_14220, PR017_16495, PR017_18315, PR017_18705, PR017_21330, PR017_24145, PR017_24410, PR017_28085.
- (3R)-3-Hydroxyoctadecanoyl-[acyl-carrier protein] <=> (2E)-Octadecenoyl-[acp]. (3R)-3-Hydroxyoctadecanoyl-[acyl-carrier protein] <=> (2E)-Octadecenoyl-[acp] + H2O (R07764, EC 2.3.1.-, 4.2.1.-). Catalysed by 3-hydroxyacyl-[acyl-carrier-protein] dehydratase: fabZ, PR017_08520.
- (2E)-Octadecenoyl-[acp] <=> Octadecanoyl-[acyl-carrier protein]. (2E)-Octadecenoyl-[acp] + NADH + H+ <=> Octadecanoyl-[acyl-carrier protein] + NAD+ (R07765, EC 1.3.1.9). Catalysed by enoyl-[acyl-carrier protein] reductase I: fabI.
- trans-Dec-2-enoyl-[acp] <=> cis-Dec-3-enoyl-[acp] (R07639, EC 5.3.3.14). Catalysed by 3-hydroxyacyl-[acyl-carrier protein] dehydratase / trans-2-decenoyl-[acyl-carrier protein] isomerase: fabA.
- Long-chain fatty acid => Long-chain acyl-CoA. ATP + Long-chain fatty acid + CoA <=> AMP + Diphosphate + Long-chain acyl-CoA (R00390, EC 6.2.1.3). Catalysed by long-chain-fatty-acid---CoA ligase: PR017_00525.

## Other genes on the map
- PR017_04285: acyl carrier protein [K02078]

## Modules complete in this genome
- beta-Oxidation, acyl-CoA synthesis (M00086)
- Fatty acid biosynthesis, initiation (M00082)
- Fatty acid biosynthesis, elongation (M00083)
